D-Amino acid metabolism - Listeria seeligeri
KEGG pathway lsg00470
Organism: Listeria seeligeri (Prokaryotes > Bacteria > Bacilli > Listeria)
Genes are placed on KEGG's reference pathway by orthology. The organism may not use every step.
Class: Metabolism > Metabolism of other amino acids

[Reactions]
- D-Ornithine <=> 5-Amino-2-oxopentanoic acid. D-Ornithine + 2-Oxo acid <=> 5-Amino-2-oxopentanoic acid + D-Amino acid (R02459, EC 2.6.1.21). Catalysed by D-alanine transaminase: daaA (lse_1540).
- D-Arginine <=> 5-Guanidino-2-oxopentanoate. D-Arginine + 2-Oxo acid <=> 5-Guanidino-2-oxopentanoate + D-Amino acid (R02924, EC 2.6.1.21). Catalysed by D-alanine transaminase: daaA.
- L-Alanine <=> D-Alanine (R00401, EC 5.1.1.1). Catalysed by alanine racemase: alr (lse_0787).
- D-Alanine <=> Pyruvate. D-Alanine + 2-Oxoglutarate <=> Pyruvate + D-Glutamate (R01148, EC 2.6.1.21). Catalysed by D-alanine transaminase: daaA.
- D-Alanine => D-Alanyl-D-alanine. ATP + 2 D-Alanine <=> ADP + Orthophosphate + D-Alanyl-D-alanine (R01150, EC 6.3.2.4). Catalysed by D-alanine-D-alanine ligase: ddlA (lse_0755).
- D-Alanine <=> Pyruvate. D-Amino acid + Pyruvate <=> 2-Oxo acid + D-Alanine (R01344, EC 2.6.1.21). Catalysed by D-alanine transaminase: daaA.
- D-Alanine => O-D-Alanyl-poly(ribitol phosphate). ATP + D-Alanine + Poly(ribitol phosphate) <=> AMP + Diphosphate + O-D-Alanyl-poly(ribitol phosphate) (R02718, EC 6.1.1.13). Catalysed by D-alanine--poly(phosphoribitol) ligase subunit 1: dltA (lse_0876); D-alanine--poly(phosphoribitol) ligase subunit 2: dltC (lse_0874).
- D-Glutamine => D-Glutamate. D-Glutamine + H2O <=> D-Glutamate + Ammonia (R01579, EC 3.5.1.2). Catalysed by phosphoribosylformylglycinamidine synthase subunit PurQ / glutaminase: purQ (lse_1742).
- D-Glutamate => UDP-N-acetylmuramoyl-L-alanyl-D-glutamate. ATP + UDP-N-acetylmuramoyl-L-alanine + D-Glutamate <=> ADP + Orthophosphate + UDP-N-acetylmuramoyl-L-alanyl-D-glutamate (R02783, EC 6.3.2.9). Catalysed by UDP-N-acetylmuramoylalanine--D-glutamate ligase: murD (lse_2016).
- N-Acetyl-D-glutamate <=> N-Acetyl-L-glutamate (R13097, EC 5.1.1.25). Catalysed by L-Ala-D/L-Glu epimerase / N-acetyl-D-glutamate racemase: lse_0138.
- L-Glutamate <=> D-Glutamate (R00260, EC 5.1.1.3). Catalysed by glutamate racemase: murI (lse_1119).
- D-Phenylalanine <=> Phenylpyruvate. D-Phenylalanine + 2-Oxoglutarate <=> Phenylpyruvate + D-Glutamate (R01582, EC 2.6.1.21). Catalysed by D-alanine transaminase: daaA.
- LL-2,6-Diaminoheptanedioate <=> meso-2,6-Diaminoheptanedioate (R02735, EC 5.1.1.7). Catalysed by diaminopimelate epimerase: dapF (lse_2000).
- meso-2,6-Diaminoheptanedioate => L-Lysine. meso-2,6-Diaminoheptanedioate <=> L-Lysine + CO2 (R00451, EC 4.1.1.20). Catalysed by diaminopimelate decarboxylase: lysA (lse_1939).
- D-Lysine => 6-Amino-2-oxohexanoate. D-Lysine + 2-Oxo acid <=> 6-Amino-2-oxohexanoate + D-Amino acid (R02851, EC 2.6.1.21). Catalysed by D-alanine transaminase: daaA.
